MapMan bin: Coenzyme metabolism > iron-sulfur cluster assembly machinery > mitochondrial ISC system > assembly phase > adrenodoxin oxidoreductase
Species: Phyllostachys edulis
Database: MapMan bin assignment (PLAZA 5.0)
Identifier: 7.11.2.1.6
Parent bin: Coenzyme metabolism > iron-sulfur cluster assembly machinery > mitochondrial ISC system > assembly phase

Genes assigned to this bin (1):
- PH02Gene48285
